Vesicle trafficking > multi-pathway trafficking regulation > vesicle tethering > TRAPP-III-complex-specific components > component TRAPPC8/TRS85
Arabidopsis thaliana, MapMan bin assignment (MapMan store resource 532)

Identifier: 22.5.2.7.1
Parent bin: Vesicle trafficking > multi-pathway trafficking regulation > vesicle tethering > TRAPP-III-complex-specific components

Genes assigned to this bin (1):
- AT5G16280 (Tetratricopeptide repeat (TPR)-like superfamily protein)
